A KEGG organism pathway
Organism: Tenacibaculum polynesiense (Prokaryotes > Bacteria > Bacteroidota > Tenacibaculum)
Genes are placed on KEGG's reference pathway by orthology. The organism may not use every step.
Only part of this genome's gene assignments is listed here.

Reactions
- Acetyl-CoA <=> Acetoacetyl-CoA. 2 Acetyl-CoA <=> CoA + Acetoacetyl-CoA (R00238, EC 2.3.1.9). Catalysed by acetyl-CoA C-acetyltransferase: phaA (T19A14A_2493).
- Isopentenyl diphosphate <=> Dimethylallyl diphosphate (R01123, EC 5.3.3.2). Catalysed by isopentenyl-diphosphate Delta-isomerase: idi (T19A14A_2508).
- trans,trans-Farnesyl diphosphate => di-trans,poly-cis-Undecaprenyl diphosphate. trans,trans-Farnesyl diphosphate + 8 Isopentenyl diphosphate <=> di-trans,poly-cis-Undecaprenyl diphosphate + 8 Diphosphate (R06447, EC 2.5.1.31). Catalysed by undecaprenyl diphosphate synthase: uppS (T19A14A_0781).

This pathway is Terpenoid backbone biosynthesis - Tenacibaculum polynesiense.
KEGG pathway tpoy00900
Class: Metabolism > Metabolism of terpenoids and polyketides
